L-proline biosynthesis in Estrella lausannensis

Class: Amino-acid biosynthesis. Proteins placed by automatic annotation (unreviewed entries).

Sub-pathway: L-proline from L-glutamate 5-semialdehyde
Step 1 of 1: pyrroline-5-carboxylate reductase (EC 1.5.1.2). Genes: proC (ELAC_0155, A0A0H5DMW1)
  L-proline + NADP(+) = (S)-1-pyrroline-5-carboxylate + NADPH + 2 H(+) [RHEA:14109]
  L-proline + NAD(+) = (S)-1-pyrroline-5-carboxylate + NADH + 2 H(+) [RHEA:14105]
